Thiamine metabolism - Thermococcus barossii
KEGG pathway tbs00730
Organism: Thermococcus barossii (Prokaryotes > Archaea > Methanobacteriota > Thermococcus)
Genes are placed on KEGG's reference pathway by orthology. The organism may not use every step.
Class: Metabolism > Metabolism of cofactors and vitamins

Reactions
  Adenylyl-[sulfur-carrier protein] => Thiocarboxy-[sulfur-carrier protein]. [Enzyme]-S-sulfanylcysteine + Adenylyl-[sulfur-carrier protein] + Reduced acceptor <=> AMP + Thiocarboxy-[sulfur-carrier protein] + [Enzyme]-cysteine + Acceptor (R07461, EC 2.8.1.4). Catalysed by tRNA uracil 4-sulfurtransferase: A3L01_05835, A3L01_05855.
  Thiamin monophosphate => Thiamin diphosphate. ATP + Thiamin monophosphate <=> ADP + Thiamin diphosphate (R00617, EC 2.7.4.16). Catalysed by thiamine-monophosphate kinase: A3L01_02790.
  Thiamin diphosphate => Thiamin monophosphate. Thiamin diphosphate + H2O <=> Thiamin monophosphate + Orthophosphate (R00615, EC 3.6.1.15). Catalysed by nucleoside-triphosphatase: A3L01_05345.
  Thiamin diphosphate => Thiamin triphosphate. Thiamin diphosphate + ADP <=> Thiamin triphosphate + AMP (R11319, EC 2.7.4.3). Catalysed by adenylate kinase: A3L01_01155, A3L01_01545, A3L01_04700.

Compounds on the reference map, across all species
NAD+; Pyridoxal phosphate; Pyruvate; Glycine; Thiamin diphosphate; L-Tyrosine; L-Cysteine; D-Glyceraldehyde 3-phosphate; Thiamine; Thiamin monophosphate; 4-Amino-5-hydroxymethyl-2-methylpyrimidine; Thiamine acetic acid; Thiamin triphosphate; Aminoimidazole ribotide; 5-(2-Hydroxyethyl)-4-methylthiazole; 4-Methyl-5-(2-phosphooxyethyl)thiazole; 4-Amino-2-methyl-5-(phosphooxymethyl)pyrimidine; 4-Amino-5-hydroxymethyl-2-methylpyrimidine diphosphate; Thiamine aldehyde; 1-Deoxy-D-xylulose 5-phosphate; Iminoglycine; Sulfur-carrier protein; [Enzyme]-cysteine; [Enzyme]-S-sulfanylcysteine; Adenylyl-[sulfur-carrier protein]; Thiocarboxy-[sulfur-carrier protein]; N-Formyl-4-amino-5-aminomethyl-2-methylpyrimidine; 2-[(2R,5Z)-2-Carboxy-4-methylthiazol-5(2H)-ylidene]ethyl phosphate; 2-(2-Carboxy-4-methylthiazol-5-yl)ethyl phosphate; 4-Amino-5-aminomethyl-2-methylpyrimidine; ADP-5-ethyl-4-methylthiazole-2-carboxylate

Related pathways
  Glycolysis / Gluconeogenesis; Purine metabolism; Glycine, serine and threonine metabolism; Cysteine and methionine metabolism; Phenylalanine, tyrosine and tryptophan biosynthesis; Vitamin B6 metabolism
